Selenocompound metabolism - Clostridium scatologenes
KEGG pathway csq00450
Organism: Clostridium scatologenes (Prokaryotes > Bacteria > Clostridia > Clostridium)
Genes are placed on KEGG's reference pathway by orthology. The organism may not use every step.
Class: Metabolism > Metabolism of other amino acids

## Reactions
* Hydrogen selenide => Selenophosphoric acid. ATP + Hydrogen selenide + H2O <=> AMP + Selenophosphoric acid + Orthophosphate (R03595, EC 2.7.9.3). Catalysed by selenide, water dikinase: CSCA_4986.
* L-Seryl-tRNA(Sec) + Selenophosphoric acid => L-Selenocysteinyl-tRNA(Sec). L-Seryl-tRNA(Sec) + Selenophosphoric acid <=> L-Selenocysteinyl-tRNA(Sec) + Orthophosphate (R08219, EC 2.9.1.1). Catalysed by L-seryl-tRNA(Ser) seleniumtransferase: CSCA_4987.
* L-Selenocysteine => L-Selenocystathionine. O-Phosphorylhomoserine + L-Selenocysteine <=> L-Selenocystathionine + Orthophosphate (R04944, EC 2.5.1.48). Catalysed by cystathionine gamma-synthase: CSCA_4374.
* L-Selenocystathionine => Selenohomocysteine. L-Selenocystathionine + H2O <=> Selenohomocysteine + Ammonia + Pyruvate (R04941, EC 4.4.1.13). Catalysed by cysteine-S-conjugate beta-lyase: CSCA_0260, CSCA_1817; cysteine-S-conjugate beta-lyase: CSCA_2383, CSCA_2911.
* Selenohomocysteine => L-Selenomethionine. Selenohomocysteine + 5-Methyltetrahydropteroyltri-L-glutamate <=> L-Selenomethionine + Tetrahydropteroyltri-L-glutamate (R09365, EC 2.1.1.13). Catalysed by 5-methyltetrahydrofolate--homocysteine methyltransferase: CSCA_3667.
* L-Selenomethionine => Methaneselenol. L-Selenomethionine + H2O <=> Methaneselenol + Ammonia + 2-Oxobutanoate (R04770, EC 4.4.1.11). Catalysed by methionine-gamma-lyase: CSCA_0169, CSCA_2942.
* L-Selenomethionine => Selenomethionyl-tRNA(Met). ATP + L-Selenomethionine + tRNA(Met) <=> AMP + Diphosphate + Selenomethionyl-tRNA(Met) (R04773, EC 6.1.1.10). Catalysed by methionyl-tRNA synthetase: CSCA_4010.
* L-Selenocysteine => L-Selenocystathionine. O-Succinyl-L-homoserine + L-Selenocysteine <=> L-Selenocystathionine + Succinate (R04946, EC 2.5.1.48). Catalysed by cystathionine gamma-synthase: CSCA_4374.
* Selenate => Selenite. Selenite + H2O + Ferricytochrome c <=> Selenate + Ferrocytochrome c (R07229, EC 1.97.1.9). Catalysed by putative selenate reductase: CSCA_0234.
* Selenite => Hydrogen selenide. Hydrogen selenide + 3 NADP+ + 3 H2O <=> Selenite + 3 NADPH + 5 H+ (R03596, EC 1.8.1.9). Catalysed by thioredoxin reductase (NADPH): CSCA_1740, CSCA_2015, CSCA_2032, CSCA_3840, CSCA_4342.
* Methylselenic acid => Methaneselenol. 2 NADPH + 2 H+ + Methylselenic acid <=> 2 NADP+ + 2 H2O + Methaneselenol (R09372, EC 1.8.1.9). Catalysed by thioredoxin reductase (NADPH): CSCA_1740, CSCA_2015, CSCA_2032, CSCA_3840, CSCA_4342.

## Compounds on the reference map, across all species
Protein; L-Alanine; Hydrogen selenide; Dimethyl selenide; Selenophosphoric acid; L-Selenomethionine; Selenomethionyl-tRNA(Met); Selenite; Adenylyl selenate; L-Selenocysteine; Se-Methyl-L-selenocysteine; Se-Methylselenomethionine; gamma-Glutamyl-Se-methylselenocysteine; Selenate; Selenohomocysteine; L-Selenocystathionine; Methaneselenol; L-Seryl-tRNA(Sec); L-Selenocysteinyl-tRNA(Sec); O-Phosphoseryl-tRNA(Sec); Selenodiglutathione; Glutathioselenol; Trimethylselenonium; 1-Methylseleno-N-acetyl-D-galactosamine; Methylselenic acid; Methylselenopyruvate; Methylselenocysteine Se-oxide
